UDP-N-acetyl-alpha-D-glucosamine biosynthesis in Westerdykella ornata

Class: Nucleotide-sugar biosynthesis. Proteins placed by automatic annotation (unreviewed entries).

Sub-pathway: N-acetyl-alpha-D-glucosamine 1-phosphate from alpha-D-glucosamine 6-phosphate (route I)
Step 1 of 2: glucosamine-phosphate N-acetyltransferase (EC 2.3.1.4). Genes: EI97DRAFT_429611 (A0A6A6JYX0)
  D-glucosamine 6-phosphate + acetyl-CoA = N-acetyl-D-glucosamine 6-phosphate + CoA + H(+) [RHEA:10292]
Step 2 of 2: phosphoacetylglucosamine mutase (EC 5.4.2.3). Genes: EI97DRAFT_382026 (A0A6A6JDT3)
  N-acetyl-alpha-D-glucosamine 1-phosphate = N-acetyl-D-glucosamine 6-phosphate [RHEA:23804]

Sub-pathway: alpha-D-glucosamine 6-phosphate from D-fructose 6-phosphate
Step 1 of 1: glutamine--fructose-6-phosphate transaminase (isomerizing) (EC 2.6.1.16). Genes: EI97DRAFT_429128 (A0A6A6JXU8)
  D-fructose 6-phosphate + L-glutamine = D-glucosamine 6-phosphate + L-glutamate [RHEA:13237]

Not placed at a step:
Other members. Genes: EI97DRAFT_242476 (A0A6A6J6P4)
